Organism: Duganella dendranthematis AF9R3, genome GCF_012849375.1 (Betaproteobacteria); 7 of 8 orthologous groups of one pathway present.

- UbiE, Ubiquinone/menaquinone biosynthesis C-methylase UbiE/MenG (COG2226): HH213_RS13730 (WP_169112578.1, 244 aa), HH213_RS15045 (WP_110847499.1, 200 aa), HH213_RS16020 (WP_169112870.1, 307 aa), HH213_RS18870 (WP_169113247.1, 211 aa), HH213_RS19805 (WP_110846714.1, 217 aa), HH213_RS21540 (WP_169113589.1, 226 aa), HH213_RS24730 (WP_110847733.1, 259 aa), HH213_RS26880 (WP_169114308.1, 252 aa), HH213_RS29835 (WP_217363493.1, 447 aa)
- CypX, Cytochrome P450 (COG2124; EC 1.14.14.46): HH213_RS01020 (WP_229263242.1, 481 aa), HH213_RS03910 (WP_169110913.1, 469 aa)
- BioF, 7-keto-8-aminopelargonate synthetase (COG0156; EC 2.3.1.47): HH213_RS04490 (WP_169111030.1, 410 aa), HH213_RS07550 (WP_169111819.1, 406 aa), HH213_RS10615 (WP_169112226.1, 396 aa), HH213_RS25070 (WP_169114064.1, 400 aa)
- BioA, Adenosylmethionine-8-amino-7-oxononanoate aminotransferase (COG0161; EC 2.6.1.62): HH213_RS07125 (WP_169111722.1, 447 aa), HH213_RS07955 (WP_169111894.1, 468 aa), HH213_RS10610 (WP_169112225.1, 442 aa), HH213_RS16790 (WP_110847187.1, 438 aa)
- BioD, Dethiobiotin synthetase (COG0132; EC 6.3.3.3): HH213_RS10620 (WP_169112227.1, 258 aa)
- BioB, Biotin synthase (COG0502; EC 2.8.1.6): HH213_RS10625 (WP_161043113.1, 348 aa)
- BirA2, Biotin-protein ligase (COG0340; EC 6.3.4.15): HH213_RS15245 (WP_169112776.1, 270 aa)
Not found in this genome: BioW (COG1424)

Pathway or system: Biotin biosynthesis.
